EMBL GEMs Riemerella columbina DSM 16469: Central Metabolism
Organism: Riemerella columbina DSM 16469
3 reactions and 5 genes.
The model file names no subsystems; reactions are grouped by the subsystem or pathway that their identifiers have in BiGG, VMH, KEGG or MetaCyc, so a group may be only a fragment of its pathway.

reaction | equation | compartment | EC | gene rule | PMID
Isobutyryl-CoA mutase | Butanoyl-CoA <-> Isobutyryl-CoA | cytosol | 5.4.99.13 | - | -
3-oxoacid CoA-transferase (Succinyl-CoA: acetoacetate) | Acetoacetate + Succinyl-CoA -> Acetoacetyl-CoA + Succinate | cytosol | 2.8.3.5 | WP_018674562.1 or WP_018674563.1 or (WP_018674562.1 and WP_018674563.1) | -
Fumarate reductase / succinate dehydrogenase (irreversible) (periplasmic, membrane potential dissipating) | Menaquinone 8 [cytosol] + Succinate [cytosol] + 2 H+ [periplasm] -> Fumarate [cytosol] + 2 H+ [cytosol] + Menaquinol 8 [cytosol] | several | - | WP_018674651.1 and WP_018674652.1 and WP_018674653.1 | -